# Glycolysis / Gluconeogenesis - Coccomyxa subellipsoidea
KEGG pathway csl00010
Organism: Coccomyxa subellipsoidea (Eukaryotes > Plants > Green algae > Trebouxiophyceae)
Projected from a reference pathway through KEGG orthologs, so not all of it need apply to this organism.
Class: Metabolism > Carbohydrate metabolism

## Glycolysis (Embden-Meyerhof pathway), glucose => pyruvate (module M00001, complete in this genome)
1. alpha-D-Glucose => alpha-D-Glucose 6-phosphate. ATP + alpha-D-Glucose <=> ADP + alpha-D-Glucose 6-phosphate (R01786, EC 2.7.1.1, 2.7.1.2). Catalysed by hexokinase: COCSUDRAFT_24901, COCSUDRAFT_35244; glucokinase: COCSUDRAFT_32768.
2. alpha-D-Glucose 6-phosphate <=> D-Fructose 6-phosphate (R13199, EC 5.3.1.9). Catalysed by glucose-6-phosphate isomerase: COCSUDRAFT_13058.
3. D-Fructose 6-phosphate => D-Fructose 1,6-bisphosphate. ATP + D-Fructose 6-phosphate <=> ADP + D-Fructose 1,6-bisphosphate (R00756, EC 2.7.1.11). Catalysed by 6-phosphofructokinase 1: COCSUDRAFT_11132, COCSUDRAFT_52357.
4. D-Fructose 1,6-bisphosphate <=> Glycerone phosphate + D-Glyceraldehyde 3-phosphate (R01068, EC 4.1.2.13). Catalysed by fructose-bisphosphate aldolase, class I: COCSUDRAFT_11707, COCSUDRAFT_29980, COCSUDRAFT_34109, COCSUDRAFT_52754.
5. Glycerone phosphate <=> D-Glyceraldehyde 3-phosphate. D-Glyceraldehyde 3-phosphate <=> Glycerone phosphate (R01015, EC 5.3.1.1). Catalysed by triosephosphate isomerase (TIM): COCSUDRAFT_30774, COCSUDRAFT_32333.
6. D-Glyceraldehyde 3-phosphate <=> 3-Phospho-D-glyceroyl phosphate. D-Glyceraldehyde 3-phosphate + Orthophosphate + NAD+ <=> 3-Phospho-D-glyceroyl phosphate + NADH + H+ (R01061, EC 1.2.1.12). Catalysed by glyceraldehyde 3-phosphate dehydrogenase (phosphorylating): COCSUDRAFT_26453, COCSUDRAFT_53355.
7. 3-Phospho-D-glyceroyl phosphate <=> 3-Phospho-D-glycerate. ATP + 3-Phospho-D-glycerate <=> ADP + 3-Phospho-D-glyceroyl phosphate (R01512, EC 2.7.2.3). Catalysed by phosphoglycerate kinase: COCSUDRAFT_17028, COCSUDRAFT_39868, COCSUDRAFT_53354.
8. 3-Phospho-D-glycerate <=> 2-Phospho-D-glycerate. 2-Phospho-D-glycerate <=> 3-Phospho-D-glycerate (R01518, EC 5.4.2.11, 5.4.2.12). Catalysed by 2,3-bisphosphoglycerate-independent phosphoglycerate mutase: COCSUDRAFT_35522, COCSUDRAFT_66530; 2,3-bisphosphoglycerate-dependent phosphoglycerate mutase: COCSUDRAFT_15989.
9. 2-Phospho-D-glycerate <=> Phosphoenolpyruvate. 2-Phospho-D-glycerate <=> Phosphoenolpyruvate + H2O (R00658, EC 4.2.1.11). Catalysed by enolase 1/2/3: COCSUDRAFT_35576, COCSUDRAFT_38308.
10. Phosphoenolpyruvate => Pyruvate. ATP + Pyruvate <=> ADP + Phosphoenolpyruvate (R00200, EC 2.7.1.40). Catalysed by pyruvate kinase: COCSUDRAFT_32937, COCSUDRAFT_37338, COCSUDRAFT_53369, COCSUDRAFT_61449, COCSUDRAFT_67234.

## Gluconeogenesis, oxaloacetate => fructose-6P (module M00003, complete in this genome)
1. Oxaloacetate => Phosphoenolpyruvate. ATP + Oxaloacetate <=> ADP + Phosphoenolpyruvate + CO2 (R00341, EC 4.1.1.49). Catalysed by phosphoenolpyruvate carboxykinase (ATP): COCSUDRAFT_53066.
2. Phosphoenolpyruvate <=> 2-Phospho-D-glycerate. Reaction R00658 (COCSUDRAFT_35576, COCSUDRAFT_38308), as in step 9 of module M00001.
3. 2-Phospho-D-glycerate <=> 3-Phospho-D-glycerate. Reaction R01518 (COCSUDRAFT_35522, COCSUDRAFT_66530, COCSUDRAFT_15989), as in step 8 of module M00001.
4. 3-Phospho-D-glycerate <=> 3-Phospho-D-glyceroyl phosphate. Reaction R01512 (COCSUDRAFT_17028, COCSUDRAFT_39868, COCSUDRAFT_53354), as in step 7 of module M00001.
5. 3-Phospho-D-glyceroyl phosphate <=> D-Glyceraldehyde 3-phosphate. Reaction R01061 (COCSUDRAFT_26453, COCSUDRAFT_53355), as in step 6 of module M00001.
6. D-Glyceraldehyde 3-phosphate <=> Glycerone phosphate. Reaction R01015 (COCSUDRAFT_30774, COCSUDRAFT_32333), as in step 5 of module M00001.
7. Glycerone phosphate + D-Glyceraldehyde 3-phosphate <=> D-Fructose 1,6-bisphosphate. Reaction R01068 (COCSUDRAFT_11707, COCSUDRAFT_29980, COCSUDRAFT_34109, COCSUDRAFT_52754), as in step 4 of module M00001.
8. D-Fructose 1,6-bisphosphate => D-Fructose 6-phosphate. D-Fructose 1,6-bisphosphate + H2O <=> D-Fructose 6-phosphate + Orthophosphate (R00762, EC 3.1.3.11). Catalysed by fructose-1,6-bisphosphatase I: COCSUDRAFT_27479, COCSUDRAFT_54417, COCSUDRAFT_57295.

## Pyruvate oxidation, pyruvate => acetyl-CoA (module M00307, complete in this genome)
1. Pyruvate + Thiamin diphosphate => 2-(alpha-Hydroxyethyl)thiamine diphosphate. Pyruvate + Thiamin diphosphate <=> 2-(alpha-Hydroxyethyl)thiamine diphosphate + CO2 (R00014, EC 1.2.4.1, 4.1.1.1). Catalysed by pyruvate dehydrogenase E1 component subunit alpha: COCSUDRAFT_15759, COCSUDRAFT_31344, COCSUDRAFT_52298, COCSUDRAFT_63548; pyruvate dehydrogenase E1 component subunit beta: COCSUDRAFT_21931, COCSUDRAFT_53517; pyruvate decarboxylase: COCSUDRAFT_38356.
2. 2-(alpha-Hydroxyethyl)thiamine diphosphate + Enzyme N6-(lipoyl)lysine <=> [Dihydrolipoyllysine-residue acetyltransferase] S-acetyldihydrolipoyllysine + Thiamin diphosphate (R03270, EC 1.2.4.1). Catalysed by pyruvate dehydrogenase E1 component subunit alpha: COCSUDRAFT_15759, COCSUDRAFT_31344, COCSUDRAFT_52298, COCSUDRAFT_63548; pyruvate dehydrogenase E1 component subunit beta: COCSUDRAFT_21931, COCSUDRAFT_53517.
3. [Dihydrolipoyllysine-residue acetyltransferase] S-acetyldihydrolipoyllysine <=> Acetyl-CoA + Enzyme N6-(dihydrolipoyl)lysine. Acetyl-CoA + Enzyme N6-(dihydrolipoyl)lysine <=> CoA + [Dihydrolipoyllysine-residue acetyltransferase] S-acetyldihydrolipoyllysine (R02569, EC 2.3.1.12). Catalysed by pyruvate dehydrogenase E2 component (dihydrolipoyllysine-residue acetyltransferase): COCSUDRAFT_23293, COCSUDRAFT_26915, COCSUDRAFT_31081.
* Alternative to steps 1-3: Pyruvate => Acetyl-CoA. Pyruvate + CoA + NAD+ <=> Acetyl-CoA + CO2 + NADH + H+ (R00209, EC 1.2.1.104). Catalysed by pyruvate dehydrogenase E1 component subunit alpha: COCSUDRAFT_15759, COCSUDRAFT_31344, COCSUDRAFT_52298, COCSUDRAFT_63548; pyruvate dehydrogenase E1 component subunit beta: COCSUDRAFT_21931, COCSUDRAFT_53517; dihydrolipoyl dehydrogenase: COCSUDRAFT_35270, COCSUDRAFT_67663; pyruvate dehydrogenase E2 component (dihydrolipoyllysine-residue acetyltransferase): COCSUDRAFT_23293, COCSUDRAFT_26915, COCSUDRAFT_31081.
4. Enzyme N6-(dihydrolipoyl)lysine <=> Enzyme N6-(lipoyl)lysine. Enzyme N6-(dihydrolipoyl)lysine + NAD+ <=> Enzyme N6-(lipoyl)lysine + NADH + H+ (R07618, EC 1.8.1.4). Catalysed by dihydrolipoyl dehydrogenase: COCSUDRAFT_35270, COCSUDRAFT_67663.

## Further reactions
* alpha-D-Glucose <=> beta-D-Glucose (R01602, EC 5.1.3.3). Catalysed by aldose 1-epimerase: COCSUDRAFT_31470, COCSUDRAFT_36007.
* beta-D-Glucose => beta-D-Glucose 6-phosphate. ATP + beta-D-Glucose <=> ADP + beta-D-Glucose 6-phosphate (R01600, EC 2.7.1.1, 2.7.1.2). Catalysed by hexokinase: COCSUDRAFT_24901, COCSUDRAFT_35244; glucokinase: COCSUDRAFT_32768.
* alpha-D-Glucose 6-phosphate <=> beta-D-Glucose 6-phosphate (R02739, EC 5.1.3.15, 5.3.1.9). Catalysed by glucose-6-phosphate 1-epimerase: COCSUDRAFT_27091, COCSUDRAFT_35341, COCSUDRAFT_66177; glucose-6-phosphate isomerase: COCSUDRAFT_13058.
* alpha-D-Glucose 6-phosphate <=> beta-D-Fructose 6-phosphate (R02740, EC 5.3.1.9). Catalysed by glucose-6-phosphate isomerase: COCSUDRAFT_13058.
* D-Fructose 6-phosphate <=> D-Fructose 1,6-bisphosphate. Diphosphate + D-Fructose 6-phosphate <=> Orthophosphate + D-Fructose 1,6-bisphosphate (R00764, EC 2.7.1.90). Catalysed by diphosphate-dependent phosphofructokinase: COCSUDRAFT_34877.
* D-Glyceraldehyde 3-phosphate => 3-Phospho-D-glycerate. D-Glyceraldehyde 3-phosphate + NADP+ + H2O <=> 3-Phospho-D-glycerate + NADPH + H+ (R01058, EC 1.2.1.9). Catalysed by glyceraldehyde-3-phosphate dehydrogenase (NADP+): COCSUDRAFT_52649.
* Acetate => Acetyl-CoA. ATP + Acetate + CoA <=> AMP + Diphosphate + Acetyl-CoA (R00235, EC 6.2.1.1). Catalysed by acetyl-CoA synthetase: COCSUDRAFT_24798, COCSUDRAFT_28174.
* 2-(alpha-Hydroxyethyl)thiamine diphosphate => Acetaldehyde. Acetaldehyde + Thiamin diphosphate <=> 2-(alpha-Hydroxyethyl)thiamine diphosphate (R00755, EC 4.1.1.1). Catalysed by pyruvate decarboxylase: COCSUDRAFT_38356.
* Acetaldehyde <=> Acetate. Acetaldehyde + NAD+ + H2O <=> Acetate + NADH + H+ (R00710, EC 1.2.1.3). Catalysed by aldehyde dehydrogenase (NAD+): COCSUDRAFT_12562, COCSUDRAFT_31641, COCSUDRAFT_54894.
* Ethanol <=> Acetaldehyde. Ethanol + NADP+ <=> Acetaldehyde + NADPH + H+ (R00746, EC 1.1.1.2). Catalysed by alcohol dehydrogenase (NADP+): COCSUDRAFT_48592, COCSUDRAFT_56609, COCSUDRAFT_56610.
* Ethanol <=> Acetaldehyde. Ethanol + NAD+ <=> Acetaldehyde + NADH + H+ (R00754, EC 1.1.1.1). Catalysed by S-(hydroxymethyl)glutathione dehydrogenase / alcohol dehydrogenase: COCSUDRAFT_53256.
* D-Glucose 1-phosphate <=> alpha-D-Glucose 6-phosphate (R00959, EC 5.4.2.2). Catalysed by phosphoglucomutase: COCSUDRAFT_30193, COCSUDRAFT_34730.

## Modules complete in this genome
* Glycolysis, core module involving three-carbon compounds (M00002)
* Gluconeogenesis, oxaloacetate => fructose-6P (M00003)
* Glycolysis (Embden-Meyerhof pathway), glucose => pyruvate (M00001)
* Pyruvate oxidation, pyruvate => acetyl-CoA (M00307)
